folate polyglutamylation II

Organism: Musa balbisiana
Source: MbalbisianaCyc enzyme list, placed on PMN pathways by enzyme name (computationally predicted pathway/genome database)

Identifier: PWY-2161B-PMN
Pathway class: Folate Biosynthesis
Linked pathways: tetrahydrofolate biosynthesis II

Summary (from the reference record of this pathway):
General background: Folates represent key compounds involved in one-carbon metabolism including the biosynthesis of methionine, purines, thymidylate and panthotenate [PMID 11337394]. In general, tetrahydrofolates have a γ-linked polyglutamyl tail with up to seven residues linked to the first glutamate which are subject to ongoing synthesis and turnover [PMID 11960743]. The polyglutamyl tail has been discussed as critical pre-condition for enzyme activity; whereas in contrast to that most carriers prefer monoglutamates [PMID 11310973] About the pathway: There are two enzymes involved in this pathway, the folylpolyglutamate synthase that catalyzes the conversion of folates to polyglutamates and the γ-glutamyl hydrolase (also referred to as pteroyl-γ-glutamyl hydrolase that catalyzes the opposite reaction. Both folypolylglutamate synthase and γ-glutamyl hydrolase exist in Arabidopsis as small gene families. Three cDNA's encoded for folylpolyglutamate synthetase activity (FPGS) but did not exhibit any dihydrofolate synthetase activity (DHFS). The FPGS in generating the polyglutamylated isoforms prevent the transport of unconjugated tetrahydrofolates and process their cell-compartment-dependent biosynthesis [PMID 11752472]. The γ-glutamyl hydrolase has been shown to exist in Arabidopsis in a small family of genes that are tandemly arranged on chromosome 1. Two out of those three genes encoding for the hydrolase have been recombinant expressed and partially characterized in E. coli. They differ in terms of their cleavage pattern indicating that they may complement each other in hydrolyzing the polyglutamyl tail in vivo [PMID 15961386]. It is also interesting to notice the finding that folate deglutamylation may occur extracellularly in plants although the physiological meaning remains to be determined [PMID 8912628].

Reactions in order:
1. a tetrahydrofolate + n-1 H2O => 5,6,7,8-tetrahydrofolate + n-1 L-glutamate (EC 3.4.19.9; RXN-3741)
   enzyme: Folatepolyglutamate(n), encoded by ITC1587_BCHR6_G18069
   follows step 2
2. a folylpolyglutamate(n) + L-glutamate + ATP => a folylpolyglutamate(n) + phosphate + ADP (EC 6.3.2.17; RXN-3742)
   enzyme: Tetrahydrofolate synthase, encoded by ITC1587_BCHR6_G18271, ITC1587_BCHR1_G01019

Genes (3): ITC1587_BCHR6_G18069, ITC1587_BCHR6_G18271, ITC1587_BCHR1_G01019
